Organism: Ovis aries

Ligands in cell-cell communication lists:
- APP (Amyloid-beta precursor protein (Fragment)): listed by ConnectomeDB2025; inferred from the human pair; PMID 28646018

Receptor: ADRA2A